Organism: Mus musculus (translated from human by orthology)
Evidence: text mining, prediction, high-throughput screens or automatic expansion of pathway diagrams; not curated as such by hand

Text-mined or predicted regulation:
1. Hif1a (Hypoxia-inducible factor 1-alpha) regulates transcription of [this gene product] [HTRIdb, PAZAR, DoRothEA confidence D; PMID 19828020]
2. Transcription factors without a cited paper, each regulates transcription of [this gene product]: Cebpa, Ctcf, E2f1, Ets1, Foxp1, Mitf, Stat1 [PAZAR, DoRothEA confidence D]; Cebpb, Hdac2, Max, Tal1 [ENCODE-distal]; Egr1, Gata2 [ENCODE-distal, PAZAR, DoRothEA confidence D]; Ep300, Esrra, Hnf4g [ENCODE-proximal]; Etv4 [ARACNe-GTEx, ReMap, DoRothEA confidence C]; Hbp1, Nr2f6, Sox13, Tfap4 [ReMap, DoRothEA confidence D]; Hnf4a [ENCODE-proximal, PAZAR, DoRothEA confidence D]; Tfap2c [ARACNe-GTEx, PAZAR, DoRothEA confidence D]

Target: Rab17
Identifier: P35292
Protein name: Ras-related protein Rab-17